Flagellar assembly - Nereida sp. NH-UV-3
KEGG pathway ner02040
Organism: Nereida sp. NH-UV-3 (Prokaryotes > Bacteria > Alphaproteobacteria > Nereida)
Projected from a reference pathway through KEGG orthologs, so not all of it need apply to this organism.
Only part of this genome's gene assignments is listed here.
Class: Cellular Processes > Cell motility

Genes:
* rpoD (NeNHUV3_07710): RNA polymerase primary sigma factor [K03086]
